N(7)-methylguanine-tRNA biosynthesis in Vibrio halioticoli NBRC 102217

Class: tRNA modification. Proteins placed by automatic annotation (unreviewed entries).

Member: tRNA (guanine(46)-N(7))-methyltransferase (EC 2.1.1.33). Genes: trmB (VHA01S_055_00040, V5FG67)
  guanosine(46) in tRNA + S-adenosyl-L-methionine = N(7)-methylguanosine(46) in tRNA + S-adenosyl-L-homocysteine [RHEA:42708]
